Organism: Rhodoferax koreensis. Proteins placed by automatic annotation (unreviewed entries).

Sub-pathway: phosphatidylglycerol from CDP-diacylglycerol
Step 2 of 2: phosphatidylglycerophosphatase (EC 3.1.3.27). Genes: RD110_26195 (A0A1P8K2U8)
  a 1,2-diacyl-sn-glycero-3-phospho-(1'-sn-glycero-3'-phosphate) + H2O = a 1,2-diacyl-sn-glycero-3-phospho-(1'-sn-glycerol) + phosphate [RHEA:33751]

Pathway: phosphatidylglycerol biosynthesis (phospholipid metabolism) in Rhodoferax koreensis.
